Organism: Mucilaginibacter pedocola. Proteins placed by automatic annotation (unreviewed entries).

Sub-pathway: AMP from IMP
Step 1 of 2: adenylosuccinate synthase (EC 6.3.4.4). Genes: purA (BC343_28615, A0A1S9PEA5)
  IMP + L-aspartate + GTP = N(6)-(1,2-dicarboxyethyl)-AMP + GDP + phosphate + 2 H(+) [RHEA:15753]
Step 2 of 2: adenylosuccinate lyase (EC 4.3.2.2). Genes: BC343_00840 (A0A1S9PL35)
  N(6)-(1,2-dicarboxyethyl)-AMP = fumarate + AMP [RHEA:16853]
  (2S)-2-[5-amino-1-(5-phospho-beta-D-ribosyl)imidazole-4-carboxamido]succinate = 5-amino-1-(5-phospho-beta-D-ribosyl)imidazole-4-carboxamide + fumarate [RHEA:23920]

Pathway: AMP biosynthesis via de novo pathway (purine metabolism) in Mucilaginibacter pedocola.
